Thiamine diphosphate biosynthesis in Enterococcus faecalis V583

Class: Cofactor biosynthesis. Proteins placed by automatic annotation (unreviewed entries).

Member: aminopyrimidine aminohydrolase (EC 3.5.99.2). Genes: EF_2767 (Q830L3)
  4-amino-5-aminomethyl-2-methylpyrimidine + H2O = 4-amino-5-hydroxymethyl-2-methylpyrimidine + NH4(+) [RHEA:31799]
  thiamine + H2O = 5-(2-hydroxyethyl)-4-methylthiazole + 4-amino-5-hydroxymethyl-2-methylpyrimidine + H(+) [RHEA:17509]
